Organism: Durio zibethinus
Source: MapMan bin assignment (PLAZA 5.0)

Genes assigned to this bin (1):
- Duzib128G1532

MapMan bin: RNA processing > pre-mRNA splicing > spliceosome assembly and disassembly > Intron-Lariat Spliceosome (ILS) complex > component STIPL
Identifier: 16.2.7.3.2
Parent bin: RNA processing > pre-mRNA splicing > spliceosome assembly and disassembly > Intron-Lariat Spliceosome (ILS) complex
